Organism: Salvia bowleyana
Source: MapMan bin assignment (PLAZA 5.0)

TRNA pseudouridine synthase (6):
SalBow2G2621, SalBow2G3538, SalBow6G4612, SalBow6G4903, SalBow7G0439, SalBow7G1849

TRNA pseudouridine synthase (1):
SalBow1G2810

TRNA pseudouridine synthase (1):
SalBow8G0563

Dual-specificity tRNA/rRNA pseudouridine synthase (5):
SalBow5G4265, SalBow3G2987, SalBow7G0710, SalBow3G2210, SalBow7G4579

TRNA pseudouridine synthase (1):
SalBow6G0433

MapMan bin: RNA processing > RNA modification > pseudouridylation
Identifier: 16.5.3
Parent bin: RNA processing > RNA modification
Child terms with annotated genes: RNA processing > RNA modification > pseudouridylation > tRNA pseudouridine synthase (TruA) (6); RNA processing > RNA modification > pseudouridylation > tRNA pseudouridine synthase (TruB) (1); RNA processing > RNA modification > pseudouridylation > tRNA pseudouridine synthase (TruD) (1); RNA processing > RNA modification > pseudouridylation > dual-specificity tRNA/rRNA pseudouridine synthase (RluA) (5); RNA processing > RNA modification > pseudouridylation > tRNA pseudouridine synthase (Pus10) (1)
